A KEGG organism pathway
Organism: Congregibacter variabilis (Prokaryotes > Bacteria > other Gammaproteobacteria > Congregibacter)
Projected from a reference pathway through KEGG orthologs, so not all of it need apply to this organism.

Interactions and regulation (reference wiring, genes placed by orthology):
Key: -> activation, -| inhibition, => induced expression, =| repressed expression, --- binding, -+- dissociation, ..> indirect effect, -/- lost interaction, ... state change.
R0135_00960 [iscS] -> R0135_06890 [TST]
R0135_00960 [iscS] -> tusA/R0135_16735 [tusA]
tusA/R0135_16735 [tusA] -> tusD
tusD -> R0135_03210 [tusC]; R0135_03220 [tusE]
R0135_03220 [tusE] -> mnmA (binding/association)
R0135_02500 [moaD] --- R0135_07505 [moeB]
R0135_02500 [moaD] -> R0135_02505 [MOCS2B]
R0135_00960 [iscS] -> R0135_07505 [moeB]
R0135_03215 [tusB] -> R0135_03210 [tusC]

Genes:
R0135_00960: IscS subfamily cysteine desulfurase [K04487; EC 2.8.1.7]
R0135_06890: sulfurtransferase [K01011; EC 2.8.1.1, 2.8.1.2]
tusA (R0135_02330): (GenBank) sulfurtransferase TusA [K04085; EC 2.8.1.-]
R0135_16735: sulfurtransferase TusA family protein [K04085; EC 2.8.1.-]
R0135_03215: DsrH/TusB family sulfur metabolism protein [K07237]
R0135_03210: DsrE family protein [K07236]
tusD (R0135_03205): (GenBank) sulfurtransferase complex subunit TusD [K07235; EC 2.8.1.-]
R0135_03220: TusE/DsrC/DsvC family sulfur relay protein [K11179; EC 2.8.1.-]
mnmA (R0135_02615): (GenBank) tRNA 2-thiouridine(34) synthase MnmA [K00566; EC 2.8.1.13]
R0135_02505: molybdenum cofactor biosynthesis protein MoaE [K03635; EC 2.8.1.12]
moaA (R0135_09545): (GenBank) GTP 3',8-cyclase MoaA [K03639; EC 4.1.99.22]
R0135_02500: MoaD/ThiS family protein [K03636]
R0135_07505: HesA/MoeB/ThiF family protein [K21029; EC 2.7.7.80]
moaC (R0135_02495): (GenBank) cyclic pyranopterin monophosphate synthase MoaC [K03637; EC 4.6.1.17]
moaB (R0135_15890): (GenBank) molybdenum cofactor biosynthesis protein B [K03638; EC 2.7.7.75]

The pathway described above: Sulfur relay system - Congregibacter variabilis
KEGG pathway cvb04122
Class: Genetic Information Processing > Folding, sorting and degradation

Ubiquitin and ubiquitin-like proteins (Ubls) are signalling messengers that control many cellular functions, such as cell proliferation, apoptosis, and DNA repair. It is suggested that Ub-protein modification evolved from prokaryotic sulfurtransfer systems. Molybdenum cofactor (Moco) and thiamin are sulfur-containing cofactors whose biosynthesis includes a key sulfur transfer step that uses unique sulfur carrier proteins, MoaD and ThiS. Ubiquitin, MoaD, and ThiS are all structurally related proteins whose C-termini are activated through adenylation by homologous E1-like enzymes. s2T biosynthesis may share similar chemistry with Moco and thiamin synthesis. In Saccharomyces cerevisiae, Urm1 and Uba4 function as part of a ubl protein conjugation system, though they have sequence homology to bacterial sulfur-transfer enzymes and the ability to function in sulfur transfer.
